Arginine biosynthesis - Dehalogenimonas etheniformans
KEGG pathway deth00220
Organism: Dehalogenimonas etheniformans (Prokaryotes > Bacteria > Chloroflexota > Dehalogenimonas)
Derived from the reference map by orthology, which does not show that the pathway is active here.
Class: Metabolism > Amino acid metabolism

[Ornithine biosynthesis, glutamate => ornithine (module M00028, complete in this genome)]
Step 1: L-Glutamate => N-Acetyl-L-glutamate. Acetyl-CoA + L-Glutamate <=> CoA + N-Acetyl-L-glutamate (R00259, EC 2.3.1.1). Catalysed by amino-acid N-acetyltransferase: HX448_07710; glutamate N-acetyltransferase / amino-acid N-acetyltransferase: argJ (HX448_04535).
Step 2: N-Acetyl-L-glutamate => N-Acetyl-L-glutamate 5-phosphate. ATP + N-Acetyl-L-glutamate <=> ADP + N-Acetyl-L-glutamate 5-phosphate (R02649, EC 2.7.2.8). Catalysed by acetylglutamate kinase: argB (HX448_04530).
Step 3: N-Acetyl-L-glutamate 5-phosphate => N-Acetyl-L-glutamate 5-semialdehyde. N-Acetyl-L-glutamate 5-semialdehyde + Orthophosphate + NADP+ <=> N-Acetyl-L-glutamate 5-phosphate + NADPH + H+ (R03443, EC 1.2.1.38). Catalysed by N-acetyl-gamma-glutamyl-phosphate reductase: HX448_02545.
Step 4: N-Acetyl-L-glutamate 5-semialdehyde => N-Acetylornithine. N-Acetylornithine + 2-Oxoglutarate <=> N-Acetyl-L-glutamate 5-semialdehyde + L-Glutamate (R02283, EC 2.6.1.11). Catalysed by acetylornithine/N-succinyldiaminopimelate aminotransferase: HX448_04525.
Step 5: N-Acetylornithine <=> L-Ornithine. N-Acetylornithine + L-Glutamate <=> L-Ornithine + N-Acetyl-L-glutamate (R02282, EC 2.3.1.35). Catalysed by glutamate N-acetyltransferase / amino-acid N-acetyltransferase: argJ.

[Arginine biosynthesis, ornithine => arginine (module M00844, complete in this genome)]
Step 1: Carbamoyl phosphate + L-Ornithine => L-Citrulline. Carbamoyl phosphate + L-Ornithine <=> Orthophosphate + L-Citrulline (R01398, EC 2.1.3.3). Catalysed by ornithine carbamoyltransferase: argF (HX448_09410).
Step 2: L-Citrulline + L-Aspartate => N-(L-Arginino)succinate. ATP + L-Citrulline + L-Aspartate <=> AMP + Diphosphate + N-(L-Arginino)succinate (R01954, EC 6.3.4.5). Catalysed by argininosuccinate synthase: HX448_04515.
Step 3: N-(L-Arginino)succinate => L-Arginine + Fumarate. N-(L-Arginino)succinate <=> Fumarate + L-Arginine (R01086, EC 4.3.2.1). Catalysed by argininosuccinate lyase: argH (HX448_04510).

[Ornithine-ammonia cycle (module M00978, partly present)]
Step 1: Ammonia => L-Glutamine. ATP + L-Glutamate + Ammonia <=> ADP + Orthophosphate + L-Glutamine (R00253, EC 6.3.1.2). Catalysed by glutamine synthetase: HX448_03065, HX448_06850, HX448_07120.
Step 2: L-Glutamine => Carbamoyl phosphate. 2 ATP + L-Glutamine + HCO3- + H2O <=> 2 ADP + Orthophosphate + L-Glutamate + Carbamoyl phosphate (R00575, EC 6.3.5.5). Catalysed by carbamoyl-phosphate synthase large subunit: carB (HX448_08635); carbamoyl-phosphate synthase small subunit: carA (HX448_08630).
Step 3: Carbamoyl phosphate => L-Citrulline. Reaction R01398 (argF), as in step 1 of module M00844.
Step 4: L-Citrulline => N-(L-Arginino)succinate. Reaction R01954 (HX448_04515), as in step 2 of module M00844.
Step 5: N-(L-Arginino)succinate => L-Arginine. Reaction R01086 (argH), as in step 3 of module M00844.
Step 6: L-Arginine => CO2 + Ammonia. Reaction R13308. No gene is listed for this step.

[Further reactions]
L-Glutamate <=> Ammonia. L-Glutamate + NAD+ + H2O <=> 2-Oxoglutarate + Ammonia + NADH + H+ (R00243, EC 1.4.1.3). Catalysed by glutamate dehydrogenase (NAD(P)+): HX448_08905.
L-Glutamate <=> Ammonia. L-Glutamate + NADP+ + H2O <=> 2-Oxoglutarate + Ammonia + NADPH + H+ (R00248, EC 1.4.1.3). Catalysed by glutamate dehydrogenase (NAD(P)+): HX448_08905.
L-Glutamine => Ammonia. L-Glutamine + H2O <=> L-Glutamate + Ammonia (R00256, EC 3.5.1.2, 6.3.5.5). Catalysed by carbamoyl-phosphate synthase large subunit: carB; carbamoyl-phosphate synthase small subunit: carA; phosphoribosylformylglycinamidine synthase subunit PurQ / glutaminase: purQ (HX448_07880).

[Compounds on the reference map, across all species]
CO2; Ammonia; L-Glutamate; 2-Oxoglutarate; L-Aspartate; L-Arginine; L-Glutamine; L-Ornithine; Urea; Fumarate; Carbamoyl phosphate; L-Citrulline; N-Acetylornithine; N-Acetyl-L-glutamate; Urea-1-carboxylate; N-Acetyl-L-glutamate 5-semialdehyde; N-(L-Arginino)succinate; N-Acetyl-L-glutamate 5-phosphate; N-Acetyl-L-citrulline; LysW-L-glutamate; LysW-L-glutamyl 5-phosphate; LysW-L-glutamate 5-semialdehyde; LysW-L-ornithine

[Modules complete in this genome]
Ornithine biosynthesis, glutamate => ornithine (M00028)
Arginine biosynthesis, ornithine => arginine (M00844)

[Related pathways]
Citrate cycle (TCA cycle); Pyrimidine metabolism; Alanine, aspartate and glutamate metabolism; Arginine and proline metabolism; D-Amino acid metabolism; Nitrogen metabolism
